Mycolic acid biosynthesis in Mycolicibacterium celeriflavum

Class: Lipid metabolism. Proteins placed by automatic annotation (unreviewed entries).

Member: enoyl-[acyl-carrier-protein] reductase (NADH) (EC 1.3.1.9). Genes: inhA (MCEL_10890, A0A1X0BX58)
  a 2,3-saturated acyl-[ACP] + NAD(+) = a (2E)-enoyl-[ACP] + NADH + H(+) [RHEA:10240]
  a 2,3-saturated acyl-CoA + NAD(+) = a (2E)-enoyl-CoA + NADH + H(+) [RHEA:18177]
Other members. Genes: MCEL_25410 (A0A1X0BTR7), MCEL_03190 (A0A1X0BXC1), MCEL_03180 (A0A1X0BXE9)
